Phenylalanine, tyrosine and tryptophan biosynthesis - Moniliophthora roreri
KEGG pathway mrr00400
Organism: Moniliophthora roreri (Eukaryotes > Fungi > Basidiomycetes > Agaricomycetes)
Projected from a reference pathway through KEGG orthologs, so not all of it need apply to this organism.
Class: Metabolism > Amino acid metabolism

## Shikimate pathway, phosphoenolpyruvate + erythrose-4P => chorismate (module M00022, complete in this genome)
(1) Phosphoenolpyruvate + D-Erythrose 4-phosphate => 2-Dehydro-3-deoxy-D-arabino-heptonate 7-phosphate. Phosphoenolpyruvate + D-Erythrose 4-phosphate + H2O <=> 2-Dehydro-3-deoxy-D-arabino-heptonate 7-phosphate + Orthophosphate (R01826, EC 2.5.1.54). Catalysed by 3-deoxy-7-phosphoheptulonate synthase: Moror_13998, Moror_1868, Moror_8158.
(2) 2-Dehydro-3-deoxy-D-arabino-heptonate 7-phosphate => 3-Dehydroquinate. 2-Dehydro-3-deoxy-D-arabino-heptonate 7-phosphate <=> 3-Dehydroquinate + Orthophosphate (R03083, EC 4.2.3.4). Catalysed by pentafunctional AROM polypeptide: Moror_10131.
(3) 3-Dehydroquinate <=> 3-Dehydroshikimate. 3-Dehydroquinate <=> 3-Dehydroshikimate + H2O (R03084, EC 4.2.1.10). Catalysed by 3-dehydroquinate dehydratase II: Moror_7748; pentafunctional AROM polypeptide: Moror_10131.
(4) 3-Dehydroshikimate <=> Shikimate. Shikimate + NADP+ <=> 3-Dehydroshikimate + NADPH + H+ (R02413, EC 1.1.1.25). Catalysed by pentafunctional AROM polypeptide: Moror_10131.
(5) Shikimate => Shikimate 3-phosphate. ATP + Shikimate <=> ADP + Shikimate 3-phosphate (R02412, EC 2.7.1.71). Catalysed by pentafunctional AROM polypeptide: Moror_10131.
(6) Shikimate 3-phosphate <=> 5-O-(1-Carboxyvinyl)-3-phosphoshikimate. Phosphoenolpyruvate + Shikimate 3-phosphate <=> Orthophosphate + 5-O-(1-Carboxyvinyl)-3-phosphoshikimate (R03460, EC 2.5.1.19). Catalysed by pentafunctional AROM polypeptide: Moror_10131.
(7) 5-O-(1-Carboxyvinyl)-3-phosphoshikimate => Chorismate. 5-O-(1-Carboxyvinyl)-3-phosphoshikimate <=> Chorismate + Orthophosphate (R01714, EC 4.2.3.5). Catalysed by chorismate synthase: Moror_365.

## Tryptophan biosynthesis, chorismate => tryptophan (module M00023, complete in this genome)
(1) Chorismate => Anthranilate. Chorismate + Ammonia <=> Anthranilate + Pyruvate + H2O (R00985, EC 4.1.3.27). Catalysed by anthranilate synthase / indole-3-glycerol phosphate synthase: Moror_12796; anthranilate synthase component I: Moror_8918; anthranilate synthase / indole-3-glycerol phosphate synthase / phosphoribosylanthranilate isomerase: Moror_1516. Alternatively: Chorismate + L-Glutamine <=> Anthranilate + Pyruvate + L-Glutamate (R00986, EC 4.1.3.27). Catalysed by anthranilate synthase / indole-3-glycerol phosphate synthase: Moror_12796; anthranilate synthase component I: Moror_8918; anthranilate synthase / indole-3-glycerol phosphate synthase / phosphoribosylanthranilate isomerase: Moror_1516.
(2) Anthranilate <=> N-(5-Phospho-D-ribosyl)anthranilate. N-(5-Phospho-D-ribosyl)anthranilate + Diphosphate <=> Anthranilate + 5-Phospho-alpha-D-ribose 1-diphosphate (R01073, EC 2.4.2.18). Catalysed by anthranilate phosphoribosyltransferase: Moror_7581, Moror_9100.
(3) N-(5-Phospho-D-ribosyl)anthranilate <=> 1-(2-Carboxyphenylamino)-1-deoxy-D-ribulose 5-phosphate (R03509, EC 5.3.1.24). Catalysed by anthranilate synthase / indole-3-glycerol phosphate synthase / phosphoribosylanthranilate isomerase: Moror_1516.
(4) 1-(2-Carboxyphenylamino)-1-deoxy-D-ribulose 5-phosphate <=> Indoleglycerol phosphate. 1-(2-Carboxyphenylamino)-1-deoxy-D-ribulose 5-phosphate <=> Indoleglycerol phosphate + CO2 + H2O (R03508, EC 4.1.1.48). Catalysed by anthranilate synthase / indole-3-glycerol phosphate synthase: Moror_12796; anthranilate synthase / indole-3-glycerol phosphate synthase / phosphoribosylanthranilate isomerase: Moror_1516.
(5) Indoleglycerol phosphate <=> L-Tryptophan. L-Serine + Indoleglycerol phosphate <=> L-Tryptophan + D-Glyceraldehyde 3-phosphate + H2O (R02722, EC 4.2.1.20). Catalysed by tryptophan synthase: Moror_10793.

## Tyrosine biosynthesis, chorismate => HPP => tyrosine (module M00025, complete in this genome)
(1) Chorismate <=> Prephenate (R01715, EC 5.4.99.5). Catalysed by chorismate mutase: Moror_11849.
(2) Prephenate <=> 3-(4-Hydroxyphenyl)pyruvate. Prephenate + NADP+ <=> 3-(4-Hydroxyphenyl)pyruvate + CO2 + NADPH + H+ (R01730, EC 1.3.1.13). Catalysed by prephenate dehydrogenase (NADP+): Moror_1240.
(3) 3-(4-Hydroxyphenyl)pyruvate <=> L-Tyrosine. L-Tyrosine + 2-Oxoglutarate <=> 3-(4-Hydroxyphenyl)pyruvate + L-Glutamate (R00734, EC 2.6.1.1, 2.6.1.5, 2.6.1.57, 2.6.1.9). Catalysed by histidinol-phosphate aminotransferase: Moror_10128; aromatic amino acid aminotransferase I / 2-aminoadipate transaminase: Moror_17465, Moror_12963; aspartate aminotransferase, cytoplasmic: Moror_6425; aspartate aminotransferase, mitochondrial: Moror_15261.

## Further reactions
* Phenylpyruvate <=> L-Phenylalanine. L-Phenylalanine + 2-Oxoglutarate <=> Phenylpyruvate + L-Glutamate (R00694, EC 2.6.1.1, 2.6.1.5, 2.6.1.57, 2.6.1.9). Catalysed by histidinol-phosphate aminotransferase: Moror_10128; aromatic amino acid aminotransferase I / 2-aminoadipate transaminase: Moror_17465, Moror_12963; aspartate aminotransferase, cytoplasmic: Moror_6425; aspartate aminotransferase, mitochondrial: Moror_15261.
* 3-Dehydroshikimate => 3,4-Dihydroxybenzoate. 3-Dehydroshikimate <=> 3,4-Dihydroxybenzoate + H2O (R01627, EC 4.2.1.118). Catalysed by 3-dehydroshikimate dehydratase: Moror_14225.

## Modules complete in this genome
* Shikimate pathway, phosphoenolpyruvate + erythrose-4P => chorismate (M00022)
* Tryptophan biosynthesis, chorismate => tryptophan (M00023)
* Tyrosine biosynthesis, chorismate => HPP => tyrosine (M00025)
